CTP biosynthesis via de novo pathway in Stenotrophomonas ginsengisoli

Class: Pyrimidine metabolism. Proteins placed by automatic annotation (unreviewed entries).

Sub-pathway: UDP from UMP (UMPK route)
Step 1 of 1: UMP kinase (EC 2.7.4.22). Genes: pyrH (ABB30_07735, A0A0R0D700)
  UMP + ATP = UDP + ADP [RHEA:24400]

Sub-pathway: CTP from UDP
Step 2 of 2: CTP synthase (glutamine hydrolyzing) (EC 6.3.4.2). Genes: pyrG (ABB30_07070, A0A0R0DHN7)
  UTP + L-glutamine + ATP + H2O = CTP + L-glutamate + ADP + phosphate + 2 H(+) [RHEA:26426]
  UTP + NH4(+) + ATP = CTP + ADP + phosphate + 2 H(+) [RHEA:16597]
  L-glutamine + H2O = L-glutamate + NH4(+) [RHEA:15889]
